One subsystem of Lactobacillus rogosae strain ATCC 27753 (Tjmoutinho/Lactobacillus), a genome-scale metabolic model of [Lactobacillus] rogosae: 3 reactions and 1 gene.
The model file names no subsystems; reactions are grouped by the subsystem or pathway that their identifiers have in BiGG, VMH, KEGG or MetaCyc, so a group may be only a fragment of its pathway.

1. 4-hydroxy-5-phenyltetrahydro-1,3-oxazin-2-one:NAD+ oxidoreductase, EC 1.1.1.1
   NAD + 4-Hydroxy-5-phenyltetrahydro-1,3-oxazin-2-one ⇌ NADH + H+ + 5-Phenyl-1,3-oxazinane-2,4-dione  (cytosol)
   Genes: 706562_._3_._peg_._1208

2. alcophosphamide:NAD+ oxidoreductase, EC 1.1.1.1
   NADH + H+ + Aldophosphamide ⇌ NAD + Alcophosphamide  (cytosol)
   Genes: 706562_._3_._peg_._1208

3. 2-phenyl-1,3-propanediol monocarbamate:NAD+ oxidoreductase, EC 1.1.1.1
   NAD + 2-Phenyl-1,3-propanediol monocarbamate ⇌ NADH + H+ + 3-Carbamoyl-2-phenylpropionaldehyde  (cytosol)
   Genes: 706562_._3_._peg_._1208

Subsystem: Drug metabolism - cytochrome P450